Amino acids and related molecules in Wenzhouxiangella marina KCTC 42284
Subsystem of EMBL GEMs Wenzhouxiangella marina KCTC 42284, a genome-scale metabolic model of Wenzhouxiangella marina KCTC 42284. It holds 9 reactions and 6 genes.
The model file names no subsystems; reactions are grouped by the subsystem or pathway that their identifiers have in BiGG, VMH, KEGG or MetaCyc, so a group may be only a fragment of its pathway.

1. Gamma glutamyltransferase, EC 3.4.19, 3.4.19.13
   Reduced glutathione + H2O <=> Cys-Gly + L-Glutamate  (extracellular space)
   Genes: WP_049726092.1

2. Histidinol phosphate transaminase, EC 2.6.1.9
   L-Glutamate + 3-(Imidazol-4-yl)-2-oxopropyl phosphate => 2-Oxoglutarate + H+ + L-Histidinol phosphate  (cytosol)
   Genes: WP_049725319.1

3. Imidazolonepropionase, EC 3.5.2, 3.5.2.7
   H2O + 4-Imidazolone-5-propanoate => N-Formimidoyl-L-glutamate  (cytosol)
   Genes: WP_049726034.1

4. Methylmalonate semialdehyde dehydrogenase  acylating
   CoA + NAD+ + S Methylmalonate semialdehyde => CO2 + NADH + Propanoyl-CoA  (cytosol)

5. Ornithine carbamoyltransferase, EC 2.1.3.3
   Carbamoyl phosphate + L Ornithine <=> L-Citrulline + H+ + Phosphate  (cytosol)
   Genes: WP_049726921.1

6. O succinylhomoserine lyase  methanethiol, EC 4.2.99.9
   O-Succinyl-L-homoserine + Methanethiol => H+ + L-Methionine + Succinate  (cytosol)

7. L methionine S oxide reductase  H2O2
   Hydrogen peroxide + L-Methionine => H2O + L Methionine S oxide  (cytosol)
   Genes: WP_049724586.1

8. L methionine S oxide reductase  trdrd, EC 1.8.4.13, 1.8.4.14
   Reduced thioredoxin + L Methionine S oxide => H2O + L-Methionine + Oxidized thioredoxin  (cytosol)
   Genes: WP_049724586.1

9. Tryptophanase  L cysteine, EC 4.4.1.1, 4.4.1.28, 4.4.1.8
   L-Cysteine + H2O => H+ + Hydrogen sulfide + Ammonium + Pyruvate  (cytosol)
   Genes: WP_049726305.1